A KEGG organism pathway
Organism: Corynebacterium endometrii (Prokaryotes > Bacteria > Actinomycetota > Corynebacterium)
Projected from a reference pathway through KEGG orthologs, so not all of it need apply to this organism.

[Reaction sequence 1]
(1) 5-Phospho-alpha-D-ribose 1-diphosphate + L-Glutamine => 5-Phosphoribosylamine. 5-Phosphoribosylamine + Diphosphate + L-Glutamate <=> L-Glutamine + 5-Phospho-alpha-D-ribose 1-diphosphate + H2O (R01072, EC 2.4.2.14). Catalysed by amidophosphoribosyltransferase: purF (CENDO_09505).
(2) 5-Phosphoribosylamine => 5'-Phosphoribosylglycinamide. ATP + 5-Phosphoribosylamine + Glycine <=> ADP + Orthophosphate + 5'-Phosphoribosylglycinamide (R04144, EC 6.3.4.13). Catalysed by phosphoribosylamine---glycine ligase: purD (CENDO_09605).
(3) 5'-Phosphoribosylglycinamide => 5'-Phosphoribosyl-N-formylglycinamide. 10-Formyltetrahydrofolate + 5'-Phosphoribosylglycinamide <=> Tetrahydrofolate + 5'-Phosphoribosyl-N-formylglycinamide (R04325, EC 2.1.2.2). Catalysed by phosphoribosylglycinamide formyltransferase 1: purN (CENDO_03655). Alternatively: Formate + ATP + 5'-Phosphoribosylglycinamide <=> ADP + Orthophosphate + 5'-Phosphoribosyl-N-formylglycinamide (R06974, EC 6.3.1.21). Catalysed by phosphoribosylglycinamide formyltransferase 2: purT (CENDO_10205).
(4) 5'-Phosphoribosyl-N-formylglycinamide => 2-(Formamido)-N1-(5'-phosphoribosyl)acetamidine. ATP + 5'-Phosphoribosyl-N-formylglycinamide + L-Glutamine + H2O <=> ADP + Orthophosphate + 2-(Formamido)-N1-(5'-phosphoribosyl)acetamidine + L-Glutamate (R04463, EC 6.3.5.3). Catalysed by phosphoribosylformylglycinamidine synthase: purL (CENDO_10860).
(5) 2-(Formamido)-N1-(5'-phosphoribosyl)acetamidine => Aminoimidazole ribotide. ATP + 2-(Formamido)-N1-(5'-phosphoribosyl)acetamidine <=> ADP + Orthophosphate + Aminoimidazole ribotide (R04208, EC 6.3.3.1). Catalysed by phosphoribosylformylglycinamidine cyclo-ligase: purM (CENDO_09500).
(6) Aminoimidazole ribotide => 5-Carboxyamino-1-(5-phospho-D-ribosyl)imidazole. ATP + Aminoimidazole ribotide + HCO3- <=> ADP + Orthophosphate + 5-Carboxyamino-1-(5-phospho-D-ribosyl)imidazole (R07404, EC 6.3.4.18). Catalysed by 5-(carboxyamino)imidazole ribonucleotide synthase: purK (CENDO_02670).
(7) 5-Carboxyamino-1-(5-phospho-D-ribosyl)imidazole <=> 1-(5-Phospho-D-ribosyl)-5-amino-4-imidazolecarboxylate (R07405, EC 5.4.99.18). Catalysed by 5-(carboxyamino)imidazole ribonucleotide mutase: purE (CENDO_02675).
(8) 1-(5-Phospho-D-ribosyl)-5-amino-4-imidazolecarboxylate <=> 1-(5'-Phosphoribosyl)-5-amino-4-(N-succinocarboxamide)-imidazole. ATP + 1-(5-Phospho-D-ribosyl)-5-amino-4-imidazolecarboxylate + L-Aspartate <=> ADP + Orthophosphate + 1-(5'-Phosphoribosyl)-5-amino-4-(N-succinocarboxamide)-imidazole (R04591, EC 6.3.2.6). Catalysed by phosphoribosylaminoimidazole-succinocarboxamide synthase: purC (CENDO_09570).
(9) 1-(5'-Phosphoribosyl)-5-amino-4-(N-succinocarboxamide)-imidazole <=> 1-(5'-Phosphoribosyl)-5-amino-4-imidazolecarboxamide. 1-(5'-Phosphoribosyl)-5-amino-4-(N-succinocarboxamide)-imidazole <=> Fumarate + 1-(5'-Phosphoribosyl)-5-amino-4-imidazolecarboxamide (R04559, EC 4.3.2.2). Catalysed by adenylosuccinate lyase: purB (CENDO_09585).
(10) 1-(5'-Phosphoribosyl)-5-amino-4-imidazolecarboxamide => 1-(5'-Phosphoribosyl)-5-formamido-4-imidazolecarboxamide. 10-Formyltetrahydrofolate + 1-(5'-Phosphoribosyl)-5-amino-4-imidazolecarboxamide <=> Tetrahydrofolate + 1-(5'-Phosphoribosyl)-5-formamido-4-imidazolecarboxamide (R04560, EC 2.1.2.3). Catalysed by phosphoribosylaminoimidazolecarboxamide formyltransferase / IMP cyclohydrolase: purH (CENDO_03660).
(11) 1-(5'-Phosphoribosyl)-5-formamido-4-imidazolecarboxamide <=> IMP. IMP + H2O <=> 1-(5'-Phosphoribosyl)-5-formamido-4-imidazolecarboxamide (R01127, EC 3.5.4.10). Catalysed by phosphoribosylaminoimidazolecarboxamide formyltransferase / IMP cyclohydrolase: purH.

[Reaction sequence 2]
(1) IMP => Xanthosine 5'-phosphate. IMP + NAD+ + H2O <=> Xanthosine 5'-phosphate + NADH + H+ (R01130, EC 1.1.1.205). Catalysed by IMP dehydrogenase: guaB (CENDO_02300), CENDO_02305.
(2) Xanthosine 5'-phosphate => GMP. ATP + Xanthosine 5'-phosphate + Ammonia <=> AMP + Diphosphate + GMP (R01230, EC 6.3.5.2). Catalysed by GMP synthase (glutamine-hydrolysing): guaA (CENDO_02315). Alternatively: ATP + Xanthosine 5'-phosphate + L-Glutamine + H2O <=> AMP + Diphosphate + GMP + L-Glutamate (R01231, EC 6.3.5.2). Catalysed by GMP synthase (glutamine-hydrolysing): guaA.
(3) GMP <=> GDP. ATP + GMP <=> ADP + GDP (R00332, EC 2.7.4.8). Catalysed by guanylate kinase: gmk (CENDO_06145).
(4) GDP <=> GTP. ATP + GDP <=> ADP + GTP (R00330, EC 2.7.4.6). Catalysed by nucleoside-diphosphate kinase: ndk (CENDO_08760).

[Reaction sequence 3]
(1) IMP => N6-(1,2-Dicarboxyethyl)-AMP. GTP + IMP + L-Aspartate <=> GDP + Orthophosphate + N6-(1,2-Dicarboxyethyl)-AMP (R01135, EC 6.3.4.4). Catalysed by adenylosuccinate synthase: purA (CENDO_10210).
(2) N6-(1,2-Dicarboxyethyl)-AMP => AMP. N6-(1,2-Dicarboxyethyl)-AMP <=> Fumarate + AMP (R01083, EC 4.3.2.2). Catalysed by adenylosuccinate lyase: purB.
(3) AMP <=> ADP. ATP + AMP <=> 2 ADP (R00127, EC 2.7.4.3). Catalysed by adenylate kinase: adk (CENDO_02100).
(4) ADP <=> ATP. ATP + NDP <=> ADP + Nucleoside triphosphate (R00331, EC 2.7.4.6). Catalysed by nucleoside-diphosphate kinase: ndk.

[Reaction sequence 4]
(1) ADP => dADP. dADP + Thioredoxin disulfide + H2O <=> Thioredoxin + ADP (R02017, EC 1.17.4.1). Catalysed by ribonucleoside-diphosphate reductase alpha chain: nrdE2 (CENDO_09195); ribonucleoside-diphosphate reductase beta chain: nrdF2 (CENDO_09185).
(2) dADP <=> dATP. ATP + dADP <=> ADP + dATP (R01137, EC 2.7.4.6). Catalysed by nucleoside-diphosphate kinase: ndk.
(3) New starting compound: GDP => dGDP. dGDP + Thioredoxin disulfide + H2O <=> GDP + Thioredoxin (R02019, EC 1.17.4.1). Catalysed by ribonucleoside-diphosphate reductase alpha chain: nrdE2; ribonucleoside-diphosphate reductase beta chain: nrdF2.
(4) dGDP <=> dGTP. ATP + dGDP <=> ADP + dGTP (R01857, EC 2.7.4.6). Catalysed by nucleoside-diphosphate kinase: ndk.
(5) New starting compound: CDP => dCDP. dCDP + Thioredoxin disulfide + H2O <=> Thioredoxin + CDP (R02024, EC 1.17.4.1). Catalysed by ribonucleoside-diphosphate reductase alpha chain: nrdE2; ribonucleoside-diphosphate reductase beta chain: nrdF2.
(6) dCDP => dCTP. ATP + dCDP <=> ADP + dCTP (R02326, EC 2.7.4.6). Catalysed by nucleoside-diphosphate kinase: ndk.
(7) New starting compound: UDP => dUDP. dUDP + Thioredoxin disulfide + H2O <=> Thioredoxin + UDP (R02018, EC 1.17.4.1). Catalysed by ribonucleoside-diphosphate reductase alpha chain: nrdE2; ribonucleoside-diphosphate reductase beta chain: nrdF2.
(8) dUDP => dUTP. ATP + dUDP <=> ADP + dUTP (R02331, EC 2.7.4.6). Catalysed by nucleoside-diphosphate kinase: ndk.

[Reaction sequence 5 (genes listed for only part of it)]
(1) AMP => IMP. Reaction R00181. No gene is listed for this step.
(2) IMP => Inosine. IMP + H2O <=> Inosine + Orthophosphate (R01126, EC 3.1.3.5). Catalysed by 5'-nucleotidase: yhcR (CENDO_00110).
(3) From the substrate of step 1: AMP => Adenosine. AMP + H2O <=> Adenosine + Orthophosphate (R00183, EC 3.1.3.5). Catalysed by 5'-nucleotidase: yhcR.
(4) Adenosine => Inosine. Adenosine + H2O <=> Inosine + Ammonia (R01560, EC 3.5.4.4). Catalysed by adenosine deaminase: CENDO_02495; purine-nucleoside/S-methyl-5'-thioadenosine phosphorylase / adenosine deaminase: yfiH (CENDO_07615).
(5) Inosine <=> Hypoxanthine. Inosine + Orthophosphate <=> Hypoxanthine + alpha-D-Ribose 1-phosphate (R01863, EC 2.4.2.1). Catalysed by purine-nucleoside phosphorylase: deoD (CENDO_01765); purine-nucleoside/S-methyl-5'-thioadenosine phosphorylase / adenosine deaminase: yfiH.
(6) Hypoxanthine => Xanthine. Reaction R01768 or R01769. No gene is listed for this step.
(7) Xanthine => Urate. Reaction R02103 or R02107. No gene is listed for this step.

[Reaction sequence 6 (genes listed for only part of it)]
(1) GMP => Guanosine. GMP + H2O <=> Guanosine + Orthophosphate (R01227, EC 3.1.3.5). Catalysed by 5'-nucleotidase: yhcR.
(2) Guanosine <=> Guanine. Guanosine + Orthophosphate <=> Guanine + alpha-D-Ribose 1-phosphate (R02147, EC 2.4.2.1). Catalysed by purine-nucleoside phosphorylase: deoD; purine-nucleoside/S-methyl-5'-thioadenosine phosphorylase / adenosine deaminase: yfiH.
(3) Guanine => Xanthine. Reaction R01676. No gene is listed for this step.
(4) Xanthine => Urate. Reaction R02103 or R02107. No gene is listed for this step.

[Further reactions]
  D-Ribose 5-phosphate => 5-Phospho-alpha-D-ribose 1-diphosphate. ATP + D-Ribose 5-phosphate <=> AMP + 5-Phospho-alpha-D-ribose 1-diphosphate (R01049, EC 2.7.6.1). Catalysed by ribose-phosphate pyrophosphokinase: prs (CENDO_03990).
  1-(5'-Phosphoribosyl)-5-amino-4-imidazolecarboxamide <=> 5-Amino-4-imidazolecarboxyamide. 1-(5'-Phosphoribosyl)-5-amino-4-imidazolecarboxamide + Diphosphate <=> 5-Amino-4-imidazolecarboxyamide + 5-Phospho-alpha-D-ribose 1-diphosphate (R04378, EC 2.4.2.7). Catalysed by adenine phosphoribosyltransferase: apt (CENDO_06335).
  AMP => Adenine. AMP + H2O <=> Adenine + D-Ribose 5-phosphate (R00182, EC 3.2.2.4). Catalysed by AMP nucleosidase: amn (CENDO_00520).
  Hypoxanthine => IMP. IMP + Diphosphate <=> Hypoxanthine + 5-Phospho-alpha-D-ribose 1-diphosphate (R01132, EC 2.4.2.8). Catalysed by hypoxanthine phosphoribosyltransferase: hpt (CENDO_10020).
  Adenine <=> Deoxyadenosine. Deoxyadenosine + Orthophosphate <=> Adenine + 2-Deoxy-D-ribose 1-phosphate (R02557, EC 2.4.2.1). Catalysed by purine-nucleoside phosphorylase: deoD.
  dAMP <=> dADP. ATP + dAMP <=> ADP + dADP (R01547, EC 2.7.4.3). Catalysed by adenylate kinase: adk.
  dAMP <=> Deoxyadenosine. dAMP + H2O <=> Deoxyadenosine + Orthophosphate (R02088, EC 3.1.3.5). Catalysed by 5'-nucleotidase: yhcR.
  Deoxyadenosine => Deoxyinosine. Deoxyadenosine + H2O <=> Deoxyinosine + Ammonia (R02556, EC 3.5.4.4). Catalysed by adenosine deaminase: CENDO_02495.
  Deoxyinosine <=> Hypoxanthine. Deoxyinosine + Orthophosphate <=> Hypoxanthine + 2-Deoxy-D-ribose 1-phosphate (R02748, EC 2.4.2.1). Catalysed by purine-nucleoside phosphorylase: deoD.
  AMP <=> Adenine. AMP + Diphosphate <=> Adenine + 5-Phospho-alpha-D-ribose 1-diphosphate (R00190, EC 2.4.2.7). Catalysed by adenine phosphoribosyltransferase: apt.
  Adenosine <=> Adenine. Adenosine + Orthophosphate <=> Adenine + alpha-D-Ribose 1-phosphate (R01561, EC 2.4.2.1). Catalysed by purine-nucleoside phosphorylase: deoD; purine-nucleoside/S-methyl-5'-thioadenosine phosphorylase / adenosine deaminase: yfiH.
  Xanthine => Xanthosine 5'-phosphate. Xanthosine 5'-phosphate + Diphosphate <=> Xanthine + 5-Phospho-alpha-D-ribose 1-diphosphate (R02142, EC 2.4.2.8). Catalysed by hypoxanthine phosphoribosyltransferase: hpt.
  Xanthosine 5'-phosphate => Xanthosine. Xanthosine 5'-phosphate + H2O <=> Xanthosine + Orthophosphate (R02719, EC 3.1.3.5). Catalysed by 5'-nucleotidase: yhcR.
  Xanthosine <=> Xanthine. Xanthosine + Orthophosphate <=> Xanthine + alpha-D-Ribose 1-phosphate (R02297, EC 2.4.2.1). Catalysed by purine-nucleoside phosphorylase: deoD.
  ADP => P1,P4-Bis(5'-adenosyl)tetraphosphate. ADP + ATP <=> Orthophosphate + P1,P4-Bis(5'-adenosyl)tetraphosphate (R00126, EC 2.7.7.53). Catalysed by ATP adenylyltransferase: CENDO_06415.
  ATP => 3',5'-Cyclic AMP. ATP <=> 3',5'-Cyclic AMP + Diphosphate (R00089, EC 4.6.1.1). Catalysed by adenylate cyclase: cyaB (CENDO_01340).
  Guanine => GMP. GMP + Diphosphate <=> Guanine + 5-Phospho-alpha-D-ribose 1-diphosphate (R01229, EC 2.4.2.8). Catalysed by hypoxanthine phosphoribosyltransferase: hpt.
  dGTP => dGMP. dGTP + H2O <=> dGMP + Diphosphate (R01855, EC 3.6.1.-). Catalysed by XTP/dITP diphosphohydrolase: rdgB (CENDO_09120).
  dGMP <=> Deoxyguanosine. dGMP + H2O <=> Deoxyguanosine + Orthophosphate (R01968, EC 3.1.3.5). Catalysed by 5'-nucleotidase: yhcR.
  dGMP <=> dGDP. ATP + dGMP <=> ADP + dGDP (R02090, EC 2.7.4.8). Catalysed by guanylate kinase: gmk.
  N6-Succino-2-amino-2'-deoxyadenylate => dZMP. N6-Succino-2-amino-2'-deoxyadenylate <=> dZMP + Fumarate (R12851, EC 4.3.2.2). Catalysed by adenylosuccinate lyase: purB.
  dZMP => dZDP. dZMP + ATP <=> dZDP + ADP (R12852, EC 2.7.4.8). Catalysed by guanylate kinase: gmk.
  dZDP => dZTP. dZDP + ATP <=> dZTP + ADP (R12853, EC 2.7.4.6). Catalysed by nucleoside-diphosphate kinase: ndk.
  Deoxyguanosine <=> Guanine. Deoxyguanosine + Orthophosphate <=> Guanine + 2-Deoxy-D-ribose 1-phosphate (R01969, EC 2.4.2.1). Catalysed by purine-nucleoside phosphorylase: deoD.
  dGTP => Deoxyguanosine. dGTP + H2O <=> Deoxyguanosine + Triphosphate (R01856, EC 3.1.5.1). Catalysed by dGTPase: dgt (CENDO_08340).
  GTP => Guanosine 3'-diphosphate 5'-triphosphate. ATP + GTP <=> AMP + Guanosine 3'-diphosphate 5'-triphosphate (R00429, EC 2.7.6.5). Catalysed by GTP diphosphokinase / guanosine-3',5'-bis(diphosphate) 3'-diphosphatase: relA (CENDO_06330).
  Guanosine 3'-diphosphate 5'-triphosphate <=> Guanosine 3',5'-bis(diphosphate). Guanosine 3'-diphosphate 5'-triphosphate + H2O <=> Guanosine 3',5'-bis(diphosphate) + Orthophosphate (R03409, EC 3.6.1.11, 3.6.1.40). Catalysed by exopolyphosphatase / guanosine-5'-triphosphate,3'-diphosphate pyrophosphatase: ppx (CENDO_01530), gppA (CENDO_04060).
  Guanosine 3',5'-bis(diphosphate) <=> GDP. Guanosine 3',5'-bis(diphosphate) + H2O <=> GDP + Diphosphate (R00336, EC 3.1.7.2). Catalysed by GTP diphosphokinase / guanosine-3',5'-bis(diphosphate) 3'-diphosphatase: relA.
  GTP => 3',5'-Cyclic GMP. GTP <=> 3',5'-Cyclic GMP + Diphosphate (R00434, EC 4.6.1.1). Catalysed by adenylate cyclase: cyaB.
  IDP <=> ITP. ATP + IDP <=> ADP + ITP (R00722, EC 2.7.4.6). Catalysed by nucleoside-diphosphate kinase: ndk.
  ITP => IMP. ITP + H2O <=> IMP + Diphosphate (R00720, EC 3.6.1.66). Catalysed by XTP/dITP diphosphohydrolase: rdgB.
  alpha-D-Ribose 1-phosphate <=> D-Ribose 5-phosphate (R01057, EC 5.4.2.2). Catalysed by phosphoglucomutase: pgm (CENDO_09310).
  XTP => Xanthosine 5'-phosphate. XTP + H2O <=> Xanthosine 5'-phosphate + Diphosphate (R02720, EC 3.6.1.66). Catalysed by XTP/dITP diphosphohydrolase: rdgB.
  dIDP <=> dITP. ATP + dIDP <=> ADP + dITP (R03530, EC 2.7.4.6). Catalysed by nucleoside-diphosphate kinase: ndk.
  dITP => 2'-Deoxyinosine 5'-phosphate. dITP + H2O <=> 2'-Deoxyinosine 5'-phosphate + Diphosphate (R03531, EC 3.6.1.66). Catalysed by XTP/dITP diphosphohydrolase: rdgB.
  Sulfate => Adenylyl sulfate. ATP + Sulfate <=> Diphosphate + Adenylyl sulfate (R00529, EC 2.7.7.4). Catalysed by sulfate adenylyltransferase subunit 1: cysNC (CENDO_10385); sulfate adenylyltransferase subunit 2: cysD (CENDO_10390).
  Adenylyl sulfate => P1,P4-Bis(5'-adenosyl)tetraphosphate. Adenylyl sulfate + ATP <=> Sulfate + P1,P4-Bis(5'-adenosyl)tetraphosphate (R01618, EC 2.7.7.53). Catalysed by ATP adenylyltransferase: CENDO_06415.

Name of this pathway: Purine metabolism - Corynebacterium endometrii
KEGG pathway cee00230
Class: Metabolism > Nucleotide metabolism

[Modules complete in this genome]
  De novo purine biosynthesis, PRPP + glutamine => IMP (M00048)
  Adenine ribonucleotide biosynthesis, IMP => ADP,ATP (M00049)
  Guanine ribonucleotide biosynthesis, IMP => GDP,GTP (M00050)
  Deoxyribonucleotide biosynthesis, ADP/GDP/CDP/UDP => dATP/dGTP/dCTP/dUTP (M00053)
  PRPP biosynthesis, ribose-5P => PRPP (M00005)
